Organism: Atopobium oral taxon 416 W9116, genome GCF_018128285.1 (Actinomycetota); 2 of 3 orthologous groups of one pathway present.

- ThrB, Homoserine kinase (COG0083; EC 2.7.1.39): J4859_RS08265 (WP_249113566.1, 294 aa)
- ThrC, Threonine synthase (COG0498; EC 4.2.3.1): J4859_RS08270 (WP_212328878.1, 494 aa)
Not found in this genome: SrkA (COG2334)

Pathway or system: Threonine biosynthesis.
